Isopentenyl diphosphate biosynthesis via DXP pathway in Crocosphaera subtropica ATCC 51142

Class: Isoprenoid biosynthesis. Proteins placed by automatic annotation (unreviewed entries).

Sub-pathway: isopentenyl diphosphate from 1-deoxy-D-xylulose 5-phosphate
Step 3 of 6: 4-(cytidine 5'-diphospho)-2-C-methyl-D-erythritol kinase (EC 2.7.1.148). Genes: ispE (cce_1317, B1WVT0)
  4-CDP-2-C-methyl-D-erythritol + ATP = 4-CDP-2-C-methyl-D-erythritol 2-phosphate + ADP + H(+) [RHEA:18437]
Step 4 of 6: 2-C-methyl-D-erythritol 2,4-cyclodiphosphate synthase (EC 4.6.1.12). Genes: ispF (cce_0476, B1WNI5)
  4-CDP-2-C-methyl-D-erythritol 2-phosphate = 2-C-methyl-D-erythritol 2,4-cyclic diphosphate + CMP [RHEA:23864]
